A KEGG organism pathway
Organism: Paludisphaera borealis (Prokaryotes > Bacteria > Planctomycetota > Paludisphaera)
The steps and any description are KEGG's general ones. This genome's genes are matched to them by orthology.

Interactions and regulation (reference wiring, genes placed by orthology)
* Key: -> activation, -| inhibition, => induced expression, =| repressed expression, --- binding, -+- dissociation, ..> indirect effect, -/- lost interaction, ... state change.
* carB6 -| beta-Lactam antibiotics
* beta-Lactam antibiotics -| the complex of bepF/mdtE/mdtA + cusC
* beta-Lactam antibiotics -> blaR1_7/blaR1_2/BSF38_00968 [blaR1]
* blaR1_7/blaR1_2/BSF38_00968 [blaR1] -| blaI_2 group (blaI_2, blaI_3, blaI_10, blaI_8, blaI_5, mecI_3, blaI_7, mecI_2, blaI_12, mecI_4, blaI_9, blaI_4, blaI_6, blaI_1, BSF38_01803 [blaI])
* blaI_2 group =| carB6

Genes
* blaR1_7 (BSF38_03797): Regulatory protein BlaR1 [K02172]
* BSF38_00968: hypothetical protein [K02172]
* blaR1_2 (BSF38_00855): Regulatory protein BlaR1 [K02172]
* blaI_2 (BSF38_00856): Transcriptional regulator BlaI [K02171]
* blaI_3 (BSF38_00969): Penicillinase repressor [K02171]
* blaI_10 (BSF38_05279): Penicillinase repressor [K02171]
* BSF38_01803: hypothetical protein [K02171]
* blaI_8 (BSF38_04237): Penicillinase repressor [K02171]
* blaI_5 (BSF38_03516): Penicillinase repressor [K02171]
* mecI_3 (BSF38_03544): Methicillin resistance regulatory protein MecI [K02171]
* blaI_7 (BSF38_03869): Penicillinase repressor [K02171]
* mecI_2 (BSF38_01393): Methicillin resistance regulatory protein MecI [K02171]
* blaI_12 (BSF38_05806): Penicillinase repressor [K02171]
* mecI_4 (BSF38_05063): Methicillin resistance regulatory protein MecI [K02171]
* blaI_9 (BSF38_04825): Transcriptional regulator BlaI [K02171]
* blaI_4 (BSF38_02576): Penicillinase repressor [K02171]
* blaI_6 (BSF38_03798): Penicillinase repressor [K02171]
* blaI_1 (BSF38_00325): Penicillinase repressor [K02171]
* carB6 (BSF38_01680): Beta-lactamase CARB-6 [K17836; EC 3.5.2.6]
* bepF (BSF38_00900): Efflux pump periplasmic linker BepF [K03585]
* mdtE (BSF38_01861): Multidrug resistance protein MdtE [K03585]
* mdtA (BSF38_02283): Multidrug resistance protein MdtA [K03585]
* cusC (BSF38_00902): Cation efflux system protein CusC [K18139]

The pathway described above: beta-Lactam resistance - Paludisphaera borealis
KEGG pathway pbor01501
Class: Human Diseases > Drug resistance: antimicrobial

The beta-lactam antibiotics are the most widely used group of antibiotics, which exert their effect by interfering with the structural crosslinking of peptidoglycans in bacterial cell walls. Over the past decades, a rapid increase in the number of beta-lactam-resistant clinical isolates is observed. Bacterial resistance to beta-lactam antibiotics can be achieved by any of the following strategies: producing inactivating enzymes called beta-lactamases, altering the beta-lactam targets of penicillin-binding proteins (PBPs), reducing transport of beta-lactams into the periplasmic space via changes in porins, and using the mechanisms for exclusion of beta-lactams by way of efflux pumps. Resistance may result from intrinsic properties of organisms, through gene mutations, and through plasmid- and transposon-specified genes.

Modules complete in this genome
* beta-Lactam resistance, Bla system (M00627)
